Organism: Solanum lycopersicum
Source: MapMan bin assignment (PLAZA 5.0)

Genes assigned to this bin (2):
- LOC101258057 (pectinesterase inhibitor-like)
- Solyc09g072950.1

MapMan bin: Cell wall organisation > pectin > homogalacturonan > modification and degradation > pectin methylesterase inhibitor
Identifier: 21.3.1.2.2
Parent bin: Cell wall organisation > pectin > homogalacturonan > modification and degradation
